One subsystem of AGORA2 Mesorhizobium loti MAFF303099, a genome-scale metabolic model of Mesorhizobium loti MAFF303099, version 2.01: 158 reactions and 66 genes (part 2 of 2).
Reactions are grouped by the subsystem they have in other AGORA2 strains.

- 6-methyl-3-oxo-heptanoyl-ACP + H+ + NADPH <-> 6-methyl-3-hydroxy-heptanoyl-ACP + NADP+ in the cytoplasm. 6-methyl-3-oxo-heptanoyl-ACPNADP+ oxidoreductase (EC 1.1.1.100), encoded by g.571.peg.3270 or g.571.peg.3324 or g.571.peg.7165 or g.571.peg.5012 or g.571.peg.5625 or g.571.peg.547 or g.571.peg.5714 or g.571.peg.584 or g.571.peg.947 or g.571.peg.1980 or g.571.peg.1951 or g.571.peg.3833 or g.571.peg.3695 or g.571.peg.7237 or g.571.peg.7129 or g.571.peg.1167 or g.571.peg.2275 or g.571.peg.308 or g.571.peg.4782 or g.571.peg.1777 or g.571.peg.3634 or g.571.peg.6824 or g.571.peg.5130 or g.571.peg.3870 or g.571.peg.4424 or g.571.peg.1976 or g.571.peg.1557.
- 4-methyl-trans-pent-2-enoyl-ACP + H+ + NADH -> 4-methyl-pentanoyl-ACP + NAD+ in the cytoplasm. 4-methyl-trans-pent-2-enoyl-ACPNAD+ oxidoreductase (A-specific) (EC 1.3.1.9), encoded by g.571.peg.5128 or g.571.peg.3915.
- 6-methyl-trans-hept-2-enoyl-ACP + H+ + NADPH -> 6-methyl-heptanoyl-ACP + NADP+ in the cytoplasm. 6mthept2eACP[c][e]:nad[c]P+ oxidoreductase (A-specific) (EC 1.3.1.10), encoded by g.571.peg.3847.
- 6-methyl-heptanoyl-ACP + H+ + Malonyl-[acyl-carrier protein] -> 8-methyl-3-oxo-nonanoyl-ACP + acyl carrier protein + CO2 in the cytoplasm. 6-methyl-heptanoyl-ACPmalonyl-[acyl-carrier-protein] C-acyltransferase (decarboxylating) (EC 2.3.1.41), encoded by (g.571.peg.1010 or g.571.peg.5623 or g.571.peg.3371 or g.571.peg.3074 or g.571.peg.7011 or g.571.peg.7299) and (g.571.peg.659 or g.571.peg.6033).
- 8-methyl-3-oxo-nonanoyl-ACP + H+ + NADPH <-> 8-methyl-3-hydroxy-nonanoyl-ACP + NADP+ in the cytoplasm. 8-methyl-3-oxo-nonanoyl-ACPNADP+ oxidoreductase (EC 1.1.1.100), encoded by g.571.peg.3270 or g.571.peg.3324 or g.571.peg.7165 or g.571.peg.5012 or g.571.peg.584 or g.571.peg.5625 or g.571.peg.5714 or g.571.peg.547 or g.571.peg.3833 or g.571.peg.3695 or g.571.peg.947 or g.571.peg.1951 or g.571.peg.1980 or g.571.peg.7129 or g.571.peg.1167 or g.571.peg.7237 or g.571.peg.2275 or g.571.peg.1777 or g.571.peg.308 or g.571.peg.4782 or g.571.peg.6824 or g.571.peg.3634 or g.571.peg.4424 or g.571.peg.3870 or g.571.peg.1976 or g.571.peg.1557 or g.571.peg.5130.
- 6-methyl-trans-hept-2-enoyl-ACP + H+ + NADH -> 6-methyl-heptanoyl-ACP + NAD+ in the cytoplasm. 6-methyl-trans-hept-2-enoyl-ACPNAD+ oxidoreductase (A-specific) (EC 1.3.1.9), encoded by g.571.peg.5128 or g.571.peg.3915.
- 8-methyl-trans-non-2-enoyl-ACP + H+ + NADPH -> 8-methyl-nonanoyl-ACP + NADP+ in the cytoplasm. 8mtnon2eACP[c][e]:nad[c]P+ oxidoreductase (A-specific) (EC 1.3.1.10), encoded by g.571.peg.3847.
- 8-methyl-nonanoyl-ACP + H+ + Malonyl-[acyl-carrier protein] -> 10-methyl-3-oxo-undecanoyl-ACP + acyl carrier protein + CO2 in the cytoplasm. 8-methyl-nonanoyl-ACPmalonyl-[acyl-carrier-protein] C-acyltransferase (decarboxylating) (EC 2.3.1.41), encoded by (g.571.peg.659 or g.571.peg.6033) and (g.571.peg.3371 or g.571.peg.5623 or g.571.peg.1010 or g.571.peg.7299 or g.571.peg.7011 or g.571.peg.3074).
- 10-methyl-3-oxo-undecanoyl-ACP + H+ + NADPH <-> 10-methyl-3-hydroxy-undecanoyl-ACP + NADP+ in the cytoplasm. 10-methyl-3-oxo-undecanoyl-ACPNADP+ oxidoreductase (EC 1.1.1.100), encoded by g.571.peg.7165 or g.571.peg.3324 or g.571.peg.5012 or g.571.peg.3270 or g.571.peg.584 or g.571.peg.5714 or g.571.peg.547 or g.571.peg.5625 or g.571.peg.3695 or g.571.peg.3833 or g.571.peg.1980 or g.571.peg.1951 or g.571.peg.947 or g.571.peg.1167 or g.571.peg.7129 or g.571.peg.7237 or g.571.peg.2275 or g.571.peg.1777 or g.571.peg.4782 or g.571.peg.308 or g.571.peg.6824 or g.571.peg.3634 or g.571.peg.1557 or g.571.peg.3870 or g.571.peg.1976 or g.571.peg.4424 or g.571.peg.5130.
- 8-methyl-trans-non-2-enoyl-ACP + H+ + NADH -> 8-methyl-nonanoyl-ACP + NAD+ in the cytoplasm. 8-methyl-trans-non-2-enoyl-ACPNAD+ oxidoreductase (A-specific) (EC 1.3.1.9), encoded by g.571.peg.5128 or g.571.peg.3915.
- 2-Methylprop-2-enoyl-CoA + H2O -> (S)-3-Hydroxyisobutyryl-CoA in the cytoplasm. 3-hydroxyacyl-CoA dehydratase (3-hydroxyisobutyryl-CoA) (EC 4.2.1.17), encoded by g.571.peg.6434 or g.571.peg.4189 or g.571.peg.3059 or g.571.peg.4178 or g.571.peg.5854 or g.571.peg.2671 or g.571.peg.3675 or g.571.peg.4532.
- (R)-3-hydroxybutanoyl-CoA(4-) <-> crotonoyl-CoA(4-) + H2O in the cytoplasm. 3-hydroxyacyl-CoA ((R)-3-hydroxybutanoyl-CoA) (EC 4.2.1.55), encoded by g.571.peg.6560 or g.571.peg.1189 or g.571.peg.7374.
- (S)-3-hydroxybutanoyl-CoA(4-) <-> crotonoyl-CoA(4-) + H2O in the cytoplasm. 3-hydroxyacyl-CoA dehydratase (3-hydroxybutanoyl-CoA) (EC 4.2.1.17), encoded by g.571.peg.4178 or g.571.peg.6434 or g.571.peg.4189 or g.571.peg.3059 or g.571.peg.2671 or g.571.peg.5854 or g.571.peg.4532 or g.571.peg.3675.
- 2-methylcrotonoyl-CoA(4-) + H2O <-> (2S,3S)-3-hydroxy-2-methylbutanoyl-CoA(4-) in the cytoplasm. 2-Methylprop-2-enoyl-CoA (2-Methylbut-2-enoyl-CoA) (EC 4.2.1.17), encoded by g.571.peg.2671 or g.571.peg.5854 or g.571.peg.4532 or g.571.peg.3675 or g.571.peg.4178 or g.571.peg.6434 or g.571.peg.4189 or g.571.peg.3059 or g.571.peg.3305.
- (2S,3S)-3-hydroxy-2-methylbutanoyl-CoA(4-) + NAD+ <-> 2-methylacetoacetyl-CoA(4-) + H+ + NADH in the cytoplasm. 3-hydroxyacyl-CoA dehydrogenase (2-Methylacetoacetyl-CoA) (EC 1.1.1.35), encoded by (g.571.peg.3305 and (g.571.peg.3548 or g.571.peg.3305 or g.571.peg.865 or g.571.peg.2671)) or g.571.peg.2671 or g.571.peg.3548 or g.571.peg.3305 or g.571.peg.865.
- ATP + CoA + tetradecanoate (n-C14:0) <-> AMP + Diphosphate + Tetradecanoyl-CoA (n-C14:0CoA) in the cytoplasm. fatty-acid--CoA ligase (tetradecanoate), encoded by g.571.peg.4886 or g.571.peg.6577 or g.571.peg.4806 or g.571.peg.24 or g.571.peg.2418 or g.571.peg.4080 or g.571.peg.5655 or g.571.peg.3165 or g.571.peg.4490 or g.571.peg.3611.
- ATP + CoA + Hexadecanoate (n-C16:0) -> AMP + Palmitoyl-CoA (n-C16:0CoA) + Diphosphate in the cytoplasm. C160 Fatty Acid Activation (EC 6.2.1.3), encoded by g.571.peg.3611 or g.571.peg.4490 or g.571.peg.5655 or g.571.peg.3165 or g.571.peg.24 or g.571.peg.4806 or g.571.peg.4080 or g.571.peg.2418 or g.571.peg.4886 or g.571.peg.6577.
- ATP + CoA + Hexadecenoate (n-C16:1) <-> AMP + Hexadecenoyl-CoA (n-C16:1CoA) + Diphosphate in the cytoplasm. Fatty-Acid- Coenzyme A Ligase (Hexadecenoate), encoded by g.571.peg.3611 or g.571.peg.4490 or g.571.peg.3165 or g.571.peg.5655 or g.571.peg.2418 or g.571.peg.4080 or g.571.peg.4806 or g.571.peg.24 or g.571.peg.6577 or g.571.peg.4886.
- ATP + CoA + octadecanoate (n-C18:0) -> AMP + Diphosphate + Stearoyl-CoA (n-C18:0CoA) in the cytoplasm. C180 Fatty Acid Activation (EC 6.2.1.3), encoded by g.571.peg.4806 or g.571.peg.24 or g.571.peg.2418 or g.571.peg.4080 or g.571.peg.4886 or g.571.peg.6577 or g.571.peg.4490 or g.571.peg.3611 or g.571.peg.5655 or g.571.peg.3165.
- ATP + CoA + octadecenoate (n-C18:1) -> AMP + Octadecenoyl-CoA (n-C18:1CoA) + Diphosphate in the cytoplasm. C181 Fatty Acid Activation (EC 6.2.1.3), encoded by g.571.peg.6577 or g.571.peg.4886 or g.571.peg.4080 or g.571.peg.2418 or g.571.peg.24 or g.571.peg.4806 or g.571.peg.3165 or g.571.peg.5655 or g.571.peg.4490 or g.571.peg.3611.
- ATP + CoA + Fatty acid (Anteiso-C15:0) <-> fa4coa,Anteiso-C15:0 CoA Anteisopentadecanoyl-CoA + AMP + Diphosphate in the cytoplasm. fatty-acid--CoA ligase (ANTEISO15) (EC 6.2.1.3), encoded by g.571.peg.4886 or g.571.peg.6577 or g.571.peg.4806 or g.571.peg.24 or g.571.peg.2418 or g.571.peg.4080 or g.571.peg.5655 or g.571.peg.3165 or g.571.peg.4490 or g.571.peg.3611.
- ATP + CoA + Fatty acid (Anteiso-C17:0) <-> fa12coa,Anteiso-C17:0 CoA Anteisoheptadecanoyl-CoA + AMP + Diphosphate in the cytoplasm. fatty-acid--CoA ligase (ANTEISO17) (EC 6.2.1.3), encoded by g.571.peg.5655 or g.571.peg.3165 or g.571.peg.4490 or g.571.peg.3611 or g.571.peg.4886 or g.571.peg.6577 or g.571.peg.4806 or g.571.peg.24 or g.571.peg.2418 or g.571.peg.4080.
- ATP + CoA + Fatty acid (Iso-C14:0) <-> AMP + fa1coa,Iso-C14:0 CoA Isotetradecanoyl-CoA + Diphosphate in the cytoplasm. fatty-acid--CoA ligase (ISO14) (EC 6.2.1.3), encoded by g.571.peg.4490 or g.571.peg.3611 or g.571.peg.3165 or g.571.peg.5655 or g.571.peg.4080 or g.571.peg.2418 or g.571.peg.24 or g.571.peg.4806 or g.571.peg.6577 or g.571.peg.4886.
- ATP + CoA + Fatty acid (Iso-C15:0) <-> AMP + fa3coa,Iso-C15:0 CoA Isopentadecanoyl-CoA + Diphosphate in the cytoplasm. fatty-acid--CoA ligase (ISO15) (EC 6.2.1.3), encoded by g.571.peg.5655 or g.571.peg.3165 or g.571.peg.3611 or g.571.peg.4490 or g.571.peg.4886 or g.571.peg.6577 or g.571.peg.4806 or g.571.peg.24 or g.571.peg.2418 or g.571.peg.4080.
- ATP + CoA + Fatty acid (iso-C16:0) <-> AMP + fa6coa,Iso-C16:0 CoA Isohexadecanoyl-CoA + Diphosphate in the cytoplasm. fatty-acid--CoA ligase (ISO16) (EC 6.2.1.3), encoded by g.571.peg.2418 or g.571.peg.4080 or g.571.peg.4806 or g.571.peg.24 or g.571.peg.6577 or g.571.peg.4886 or g.571.peg.4490 or g.571.peg.3611 or g.571.peg.3165 or g.571.peg.5655.
- ATP + CoA + Fatty acid (Iso-C17:0) <-> AMP + fa11coa, Iso-C17:0 CoA Isoheptadecanoyl-CoA + Diphosphate in the cytoplasm. fatty-acid--CoA ligase (ISO17) (EC 6.2.1.3), encoded by g.571.peg.24 or g.571.peg.4806 or g.571.peg.4080 or g.571.peg.2418 or g.571.peg.4886 or g.571.peg.6577 or g.571.peg.4490 or g.571.peg.3611 or g.571.peg.5655 or g.571.peg.3165.
- Acetoacetyl-CoA + H+ + NADH <-> (S)-3-hydroxybutanoyl-CoA(4-) + NAD+ in the cytoplasm. 3-hydroxyacyl-CoA dehydrogenase (acetoacetyl-CoA) (EC 1.1.1.35), encoded by (g.571.peg.3305 and (g.571.peg.2671 or g.571.peg.3548 or g.571.peg.3305 or g.571.peg.865)) or g.571.peg.865 or g.571.peg.3305 or g.571.peg.3548 or g.571.peg.2671.
- 3-Oxohexanoyl-CoA + H+ + NADH <-> (S)-3-Hydroxyhexanoyl-CoA + NAD+ in the cytoplasm. 3-hydroxyacyl-CoA dehydrogenase (3-oxohexanoyl-CoA) (EC 1.1.1.35), encoded by (g.571.peg.3305 and (g.571.peg.2671 or g.571.peg.3305 or g.571.peg.865 or g.571.peg.3548)) or g.571.peg.865 or g.571.peg.3305 or g.571.peg.3548 or g.571.peg.2671.
- 3-Oxooctanoyl-CoA + H+ + NADH <-> (S)-3-Hydroxyoctanoyl-CoA + NAD+ in the cytoplasm. 3-hydroxyacyl-CoA dehydrogenase (3-oxooctanoyl-CoA) (EC 1.1.1.35), encoded by (g.571.peg.3305 and (g.571.peg.3548 or g.571.peg.3305 or g.571.peg.865 or g.571.peg.2671)) or g.571.peg.3548 or g.571.peg.865 or g.571.peg.3305 or g.571.peg.2671.
- (S)-3-Hydroxyoctanoyl-CoA <-> H2O + trans-Oct-2-enoyl-CoA in the cytoplasm. 3-hydroxyacyl-CoA dehydratase (3-hydroxyoctanoyl-CoA) (EC 4.2.1.17), encoded by g.571.peg.4178 or g.571.peg.6434 or g.571.peg.4189 or g.571.peg.3059 or g.571.peg.5854 or g.571.peg.2671 or g.571.peg.3675 or g.571.peg.4532.
- 3-Oxodecanoyl-CoA + H+ + NADH <-> (S)-3-Hydroxydecanoyl-CoA + NAD+ in the cytoplasm. 3-hydroxyacyl-CoA dehydrogenase (3-oxodecanoyl-CoA) (EC 1.1.1.35), encoded by (g.571.peg.3305 and (g.571.peg.2671 or g.571.peg.3548 or g.571.peg.865 or g.571.peg.3305)) or g.571.peg.2671 or g.571.peg.3548 or g.571.peg.865 or g.571.peg.3305.
- (S)-3-Hydroxydecanoyl-CoA <-> trans-Dec-2-enoyl-CoA + H2O in the cytoplasm. 3-hydroxyacyl-CoA dehydratase (3-hydroxydecanoyl-CoA) (EC 4.2.1.17), encoded by g.571.peg.4178 or g.571.peg.6434 or g.571.peg.3059 or g.571.peg.4189 or g.571.peg.5854 or g.571.peg.2671 or g.571.peg.3675 or g.571.peg.4532.
- 3-Oxododecanoyl-CoA + H+ + NADH <-> (S)-3-Hydroxydodecanoyl-CoA + NAD+ in the cytoplasm. 3-hydroxyacyl-CoA dehydrogenase (3-oxododecanoyl-CoA) (EC 1.1.1.35), encoded by ((g.571.peg.865 or g.571.peg.3305 or g.571.peg.3548 or g.571.peg.2671) and g.571.peg.3305) or g.571.peg.2671 or g.571.peg.3548 or g.571.peg.865 or g.571.peg.3305.
- (S)-3-Hydroxydodecanoyl-CoA <-> trans-Dodec-2-enoyl-CoA + H2O in the cytoplasm. 3-hydroxyacyl-CoA dehydratase (3-hydroxydodecanoyl-CoA) (EC 4.2.1.17), encoded by g.571.peg.4178 or g.571.peg.6434 or g.571.peg.3059 or g.571.peg.4189 or g.571.peg.5854 or g.571.peg.2671 or g.571.peg.3675 or g.571.peg.4532.
- 3-Oxotetradecanoyl-CoA + H+ + NADH <-> (S)-3-Hydroxytetradecanoyl-CoA + NAD+ in the cytoplasm. 3-hydroxyacyl-CoA dehydrogenase (3-oxotetradecanoyl-CoA) (EC 1.1.1.35), encoded by ((g.571.peg.2671 or g.571.peg.3548 or g.571.peg.3305 or g.571.peg.865) and g.571.peg.3305) or g.571.peg.2671 or g.571.peg.865 or g.571.peg.3305 or g.571.peg.3548.
- (S)-3-Hydroxytetradecanoyl-CoA <-> H2O + trans-Tetradec-2-enoyl-CoA in the cytoplasm. 3-hydroxyacyl-CoA dehydratase (3-hydroxytetradecanoyl-CoA) (EC 4.2.1.17), encoded by g.571.peg.3675 or g.571.peg.4532 or g.571.peg.5854 or g.571.peg.2671 or g.571.peg.4178 or g.571.peg.4189 or g.571.peg.6434 or g.571.peg.3059.
- 3-oxopalmitoyl-CoA(4-) + H+ + NADH <-> (S)-3-Hydroxyhexadecanoyl-CoA + NAD+ in the cytoplasm. 3-hydroxyacyl-CoA dehydrogenase (3-oxohexadecanoyl-CoA) (EC 1.1.1.35), encoded by (g.571.peg.3305 and (g.571.peg.3548 or g.571.peg.3305 or g.571.peg.865 or g.571.peg.2671)) or g.571.peg.3548 or g.571.peg.3305 or g.571.peg.865 or g.571.peg.2671.
- (S)-3-Hydroxyhexadecanoyl-CoA <-> H2O + trans-Hexadec-2-enoyl-CoA in the cytoplasm. 3-hydroxyacyl-CoA dehydratase (3-hydroxyhexadecanoyl-CoA) (EC 4.2.1.17), encoded by g.571.peg.4178 or g.571.peg.6434 or g.571.peg.4189 or g.571.peg.3059 or g.571.peg.5854 or g.571.peg.2671 or g.571.peg.3675 or g.571.peg.4532.
- (3S)-3-Hydroxyadipyl-CoA + NAD+ -> H+ + NADH + 3-Oxoadipyl-CoA in the cytoplasm. 3-hydroxyadipyl-CoA dehydrogenase (NADH) (EC 1.1.1.35), encoded by (g.571.peg.3305 and (g.571.peg.2671 or g.571.peg.3305 or g.571.peg.865 or g.571.peg.3548)) or g.571.peg.2671 or g.571.peg.865 or g.571.peg.3305 or g.571.peg.3548.
- Acetyl-ACP + H+ + Malonyl-[acyl-carrier protein] -> acyl carrier protein + Acetoacetyl-ACP + CO2 in the cytoplasm. beta-ketoacyl-ACP synthase (EC 2.3.1.41), encoded by ((g.571.peg.7299 or g.571.peg.7011 or g.571.peg.3074 or g.571.peg.3371 or g.571.peg.5623 or g.571.peg.1010) and (g.571.peg.659 or g.571.peg.6033)) or g.571.peg.3034 or g.571.peg.5958.
- Acetoacetyl-ACP + H+ + NADPH <-> (3R)-3-Hydroxyacyl-[acyl-carrier protein] + NADP+ in the cytoplasm. 3-oxoacyl-[acyl-carrier-protein] reductase (n-C4:0) (EC 1.1.1.100), encoded by g.571.peg.6824 or g.571.peg.3634 or g.571.peg.4424 or g.571.peg.3870 or g.571.peg.1976 or g.571.peg.1557 or g.571.peg.5130 or g.571.peg.2275 or g.571.peg.1777 or g.571.peg.308 or g.571.peg.4782 or g.571.peg.3833 or g.571.peg.3695 or g.571.peg.947 or g.571.peg.1980 or g.571.peg.1951 or g.571.peg.7129 or g.571.peg.1167 or g.571.peg.7237 or g.571.peg.3270 or g.571.peg.3324 or g.571.peg.7165 or g.571.peg.5012 or g.571.peg.584 or g.571.peg.5625 or g.571.peg.547 or g.571.peg.5714.
- (3R)-3-Hydroxyacyl-[acyl-carrier protein] -> But-2-enoyl-[acyl-carrier protein] + H2O in the cytoplasm. 3-hydroxyacyl-[acyl-carrier-protein] dehydratase (n-C4:0) (EC 4.2.1.59), encoded by g.571.peg.3550.
- But-2-enoyl-[acyl-carrier protein] + H+ + NADH -> Butyryl-ACP (n-C4:0ACP) + NAD+ in the cytoplasm. enoyl-[acyl-carrier-protein] reductase (NADH) (n-C4:0) (EC 1.3.1.9), encoded by g.571.peg.5128 or g.571.peg.3915.
- Butyryl-ACP (n-C4:0ACP) + H+ + Malonyl-[acyl-carrier protein] -> 3-Oxohexanoyl-[acyl-carrier protein] + acyl carrier protein + CO2 in the cytoplasm. 3-oxoacyl-[acyl-carrier-protein] synthase (n-C6:0) (EC 2.3.1.41), encoded by ((g.571.peg.6033 or g.571.peg.659) and (g.571.peg.1010 or g.571.peg.5623 or g.571.peg.3371 or g.571.peg.3074 or g.571.peg.7299 or g.571.peg.7011)) or g.571.peg.3034 or g.571.peg.5958.
- 3-Oxohexanoyl-[acyl-carrier protein] + H+ + NADPH <-> (R)-3-Hydroxyhexanoyl-[acyl-carrier protein] + NADP+ in the cytoplasm. 3-oxoacyl-[acyl-carrier-protein] reductase (n-C6:0) (EC 1.1.1.100), encoded by g.571.peg.7237 or g.571.peg.1167 or g.571.peg.7129 or g.571.peg.1980 or g.571.peg.1951 or g.571.peg.947 or g.571.peg.3695 or g.571.peg.3833 or g.571.peg.547 or g.571.peg.5714 or g.571.peg.5625 or g.571.peg.584 or g.571.peg.3324 or g.571.peg.7165 or g.571.peg.5012 or g.571.peg.3270 or g.571.peg.5130 or g.571.peg.1557 or g.571.peg.4424 or g.571.peg.3870 or g.571.peg.1976 or g.571.peg.3634 or g.571.peg.6824 or g.571.peg.4782 or g.571.peg.308 or g.571.peg.1777 or g.571.peg.2275.
- (R)-3-Hydroxyhexanoyl-[acyl-carrier protein] -> H2O + trans-Hex-2-enoyl-[acyl-carrier protein] in the cytoplasm. 3-hydroxyacyl-[acyl-carrier-protein] dehydratase (n-C6:0) (EC 4.2.1.59), encoded by g.571.peg.3550.
- H+ + NADH + trans-Hex-2-enoyl-[acyl-carrier protein] -> Hexanoyl-ACP (n-C6:0ACP) + NAD+ in the cytoplasm. enoyl-[acyl-carrier-protein] reductase (NADH) (n-C6:0) (EC 1.3.1.9), encoded by g.571.peg.5128 or g.571.peg.3915.
- H+ + Hexanoyl-ACP (n-C6:0ACP) + Malonyl-[acyl-carrier protein] -> 3-Oxooctanoyl-[acyl-carrier protein] + acyl carrier protein + CO2 in the cytoplasm. 3-oxoacyl-[acyl-carrier-protein] synthase (n-C8:0) (EC 2.3.1.41), encoded by ((g.571.peg.6033 or g.571.peg.659) and (g.571.peg.3074 or g.571.peg.7011 or g.571.peg.7299 or g.571.peg.1010 or g.571.peg.5623 or g.571.peg.3371)) or g.571.peg.3034 or g.571.peg.5958.
- 3-Oxooctanoyl-[acyl-carrier protein] + H+ + NADPH <-> (R)-3-Hydroxyoctanoyl-[acyl-carrier protein] + NADP+ in the cytoplasm. 3-oxoacyl-[acyl-carrier-protein] reductase (n-C8:0) (EC 1.1.1.100), encoded by g.571.peg.7165 or g.571.peg.3324 or g.571.peg.5012 or g.571.peg.3270 or g.571.peg.584 or g.571.peg.547 or g.571.peg.5714 or g.571.peg.5625 or g.571.peg.3695 or g.571.peg.3833 or g.571.peg.1980 or g.571.peg.1951 or g.571.peg.947 or g.571.peg.1167 or g.571.peg.7129 or g.571.peg.7237 or g.571.peg.2275 or g.571.peg.1777 or g.571.peg.4782 or g.571.peg.308 or g.571.peg.6824 or g.571.peg.3634 or g.571.peg.1557 or g.571.peg.4424 or g.571.peg.3870 or g.571.peg.1976 or g.571.peg.5130.
- (R)-3-Hydroxyoctanoyl-[acyl-carrier protein] -> H2O + trans-Oct-2-enoyl-[acyl-carrier protein] in the cytoplasm. 3-hydroxyacyl-[acyl-carrier-protein] dehydratase (n-C8:0) (EC 4.2.1.59), encoded by g.571.peg.3550.
- H+ + NADH + trans-Oct-2-enoyl-[acyl-carrier protein] -> NAD+ + Octanoyl-ACP (n-C8:0ACP) in the cytoplasm. enoyl-[acyl-carrier-protein] reductase (NADH) (n-C8:0) (EC 1.3.1.9), encoded by g.571.peg.5128 or g.571.peg.3915.
- H+ + Malonyl-[acyl-carrier protein] + Octanoyl-ACP (n-C8:0ACP) -> 3-Oxodecanoyl-[acyl-carrier protein] + acyl carrier protein + CO2 in the cytoplasm. 3-oxoacyl-[acyl-carrier-protein] synthase (n-C10:0) (EC 2.3.1.41), encoded by ((g.571.peg.659 or g.571.peg.6033) and (g.571.peg.3371 or g.571.peg.5623 or g.571.peg.1010 or g.571.peg.7011 or g.571.peg.7299 or g.571.peg.3074)) or g.571.peg.3034 or g.571.peg.5958.
- 3-Oxodecanoyl-[acyl-carrier protein] + H+ + NADPH <-> (R)-3-Hydroxydecanoyl-[acyl-carrier protein] + NADP+ in the cytoplasm. 3-oxoacyl-[acyl-carrier-protein] reductase (n-C10:0) (EC 1.1.1.100), encoded by g.571.peg.584 or g.571.peg.547 or g.571.peg.5714 or g.571.peg.5625 or g.571.peg.3324 or g.571.peg.7165 or g.571.peg.5012 or g.571.peg.3270 or g.571.peg.1167 or g.571.peg.7129 or g.571.peg.7237 or g.571.peg.3695 or g.571.peg.3833 or g.571.peg.1951 or g.571.peg.1980 or g.571.peg.947 or g.571.peg.1777 or g.571.peg.4782 or g.571.peg.308 or g.571.peg.2275 or g.571.peg.1557 or g.571.peg.3870 or g.571.peg.4424 or g.571.peg.1976 or g.571.peg.5130 or g.571.peg.6824 or g.571.peg.3634.
- (R)-3-Hydroxydecanoyl-[acyl-carrier protein] -> H2O + trans-Dec-2-enoyl-[acyl-carrier protein] in the cytoplasm. 3-hydroxyacyl-[acyl-carrier-protein] dehydratase (n-C10:0) (EC 4.2.1.59), encoded by g.571.peg.3550 or g.571.peg.3550.
- H+ + NADH + trans-Dec-2-enoyl-[acyl-carrier protein] -> Decanoyl-ACP (n-C10:0ACP) + NAD+ in the cytoplasm. enoyl-[acyl-carrier-protein] reductase (NADH) (n-C10:0) (EC 1.3.1.9), encoded by g.571.peg.5128 or g.571.peg.3915.
- Decanoyl-ACP (n-C10:0ACP) + H+ + Malonyl-[acyl-carrier protein] -> 3-Oxododecanoyl-[acyl-carrier protein] + acyl carrier protein + CO2 in the cytoplasm. 3-oxoacyl-[acyl-carrier-protein] synthase (n-C12:0) (EC 2.3.1.41), encoded by ((g.571.peg.659 or g.571.peg.6033) and (g.571.peg.7011 or g.571.peg.7299 or g.571.peg.3074 or g.571.peg.5623 or g.571.peg.3371 or g.571.peg.1010)) or g.571.peg.3034 or g.571.peg.5958.
- 3-Oxododecanoyl-[acyl-carrier protein] + H+ + NADPH <-> (R)-3-Hydroxydodecanoyl-[acyl-carrier protein] + NADP+ in the cytoplasm. 3-oxoacyl-[acyl-carrier-protein] reductase (n-C12:0) (EC 1.1.1.100), encoded by g.571.peg.1557 or g.571.peg.3870 or g.571.peg.1976 or g.571.peg.4424 or g.571.peg.5130 or g.571.peg.6824 or g.571.peg.3634 or g.571.peg.1777 or g.571.peg.4782 or g.571.peg.308 or g.571.peg.2275 or g.571.peg.1167 or g.571.peg.7129 or g.571.peg.7237 or g.571.peg.3695 or g.571.peg.3833 or g.571.peg.1951 or g.571.peg.1980 or g.571.peg.947 or g.571.peg.584 or g.571.peg.547 or g.571.peg.5714 or g.571.peg.5625 or g.571.peg.3324 or g.571.peg.7165 or g.571.peg.5012 or g.571.peg.3270.
- (R)-3-Hydroxydodecanoyl-[acyl-carrier protein] -> H2O + trans-Dodec-2-enoyl-[acyl-carrier protein] in the cytoplasm. 3-hydroxyacyl-[acyl-carrier-protein] dehydratase (n-C12:0) (EC 4.2.1.59), encoded by g.571.peg.3550 or g.571.peg.3550.
- H+ + NADH + trans-Dodec-2-enoyl-[acyl-carrier protein] -> Dodecanoyl-ACP (n-C12:0ACP) + NAD+ in the cytoplasm. enoyl-[acyl-carrier-protein] reductase (NADH) (n-C12:0) (EC 1.3.1.9), encoded by g.571.peg.3915 or g.571.peg.5128.
- Dodecanoyl-ACP (n-C12:0ACP) + H+ + Malonyl-[acyl-carrier protein] -> 3-Oxotetradecanoyl-[acyl-carrier protein] + acyl carrier protein + CO2 in the cytoplasm. 3-oxoacyl-[acyl-carrier-protein] synthase (n-C14:0) (EC 2.3.1.41), encoded by ((g.571.peg.1010 or g.571.peg.3371 or g.571.peg.5623 or g.571.peg.3074 or g.571.peg.7011 or g.571.peg.7299) and (g.571.peg.6033 or g.571.peg.659)) or g.571.peg.3034 or g.571.peg.5958.
- 3-Oxotetradecanoyl-[acyl-carrier protein] + H+ + NADPH <-> (R)-3-Hydroxytetradecanoyl-[acyl-carrier protein] + NADP+ in the cytoplasm. 3-oxoacyl-[acyl-carrier-protein] reductase (n-C14:0) (EC 1.1.1.100), encoded by g.571.peg.6824 or g.571.peg.3634 or g.571.peg.3870 or g.571.peg.4424 or g.571.peg.1976 or g.571.peg.1557 or g.571.peg.5130 or g.571.peg.2275 or g.571.peg.1777 or g.571.peg.308 or g.571.peg.4782 or g.571.peg.3833 or g.571.peg.3695 or g.571.peg.947 or g.571.peg.1980 or g.571.peg.1951 or g.571.peg.7129 or g.571.peg.1167 or g.571.peg.7237 or g.571.peg.3270 or g.571.peg.7165 or g.571.peg.3324 or g.571.peg.5012 or g.571.peg.584 or g.571.peg.5625 or g.571.peg.5714 or g.571.peg.547.
- (R)-3-Hydroxytetradecanoyl-[acyl-carrier protein] -> H2O + trans-Tetradec-2-enoyl-[acyl-carrier protein] in the cytoplasm. 3-hydroxyacyl-[acyl-carrier-protein] dehydratase (n-C14:0) (EC 4.2.1.59), encoded by g.571.peg.3550.
- H+ + NADH + trans-Tetradec-2-enoyl-[acyl-carrier protein] -> Myristoyl-ACP (n-C14:0ACP) + NAD+ in the cytoplasm. enoyl-[acyl-carrier-protein] reductase (NADH) (n-C14:0) (EC 1.3.1.9), encoded by g.571.peg.5128 or g.571.peg.3915.
- H+ + Malonyl-[acyl-carrier protein] + Myristoyl-ACP (n-C14:0ACP) -> 3-Oxohexadecanoyl-[acyl-carrier protein] + acyl carrier protein + CO2 in the cytoplasm. 3-oxoacyl-[acyl-carrier-protein] synthase (n-C16:0) (EC 2.3.1.41), encoded by ((g.571.peg.6033 or g.571.peg.659) and (g.571.peg.7011 or g.571.peg.7299 or g.571.peg.3074 or g.571.peg.3371 or g.571.peg.5623 or g.571.peg.1010)) or g.571.peg.3034 or g.571.peg.5958.
- 3-Oxohexadecanoyl-[acyl-carrier protein] + H+ + NADPH <-> R-3-hydroxypalmitoyl-[acyl-carrier protein] + NADP+ in the cytoplasm. 3-oxoacyl-[acyl-carrier-protein] reductase (n-C16:0) (EC 1.1.1.100), encoded by g.571.peg.3634 or g.571.peg.6824 or g.571.peg.5130 or g.571.peg.4424 or g.571.peg.3870 or g.571.peg.1976 or g.571.peg.1557 or g.571.peg.2275 or g.571.peg.308 or g.571.peg.4782 or g.571.peg.1777 or g.571.peg.947 or g.571.peg.1980 or g.571.peg.1951 or g.571.peg.3833 or g.571.peg.3695 or g.571.peg.7237 or g.571.peg.7129 or g.571.peg.1167 or g.571.peg.3270 or g.571.peg.3324 or g.571.peg.7165 or g.571.peg.5012 or g.571.peg.5625 or g.571.peg.5714 or g.571.peg.547 or g.571.peg.584.
- R-3-hydroxypalmitoyl-[acyl-carrier protein] -> H2O + trans-Hexadec-2-enoyl-[acyl-carrier protein] in the cytoplasm. 3-hydroxyacyl-[acyl-carrier-protein] dehydratase (n-C16:0) (EC 4.2.1.59), encoded by g.571.peg.3550.
- H+ + NADH + trans-Hexadec-2-enoyl-[acyl-carrier protein] -> NAD+ + Palmitoyl-ACP (n-C16:0ACP) in the cytoplasm. enoyl-[acyl-carrier-protein] reductase (NADH) (n-C16:0) (EC 1.3.1.9), encoded by g.571.peg.3915 or g.571.peg.5128.
- H+ + Malonyl-[acyl-carrier protein] + Palmitoyl-ACP (n-C16:0ACP) -> 3-Oxooctadecanoyl-[acyl-carrier protein] + acyl carrier protein + CO2 in the cytoplasm. 3-oxoacyl-[acyl-carrier-protein] synthase (n-C18:0) (EC 2.3.1.41), encoded by (g.571.peg.1010 or g.571.peg.3371 or g.571.peg.5623 or g.571.peg.3074 or g.571.peg.7299 or g.571.peg.7011) and (g.571.peg.659 or g.571.peg.6033).
- 3-Oxooctadecanoyl-[acyl-carrier protein] + H+ + NADPH <-> (R)-3-Hydroxyoctadecanoyl-[acyl-carrier protein] + NADP+ in the cytoplasm. 3-oxoacyl-[acyl-carrier-protein] reductase (n-C18:0) (EC 1.1.1.100), encoded by g.571.peg.3324 or g.571.peg.7165 or g.571.peg.5012 or g.571.peg.3270 or g.571.peg.584 or g.571.peg.5714 or g.571.peg.547 or g.571.peg.5625 or g.571.peg.3695 or g.571.peg.3833 or g.571.peg.1980 or g.571.peg.1951 or g.571.peg.947 or g.571.peg.1167 or g.571.peg.7129 or g.571.peg.7237 or g.571.peg.2275 or g.571.peg.1777 or g.571.peg.4782 or g.571.peg.308 or g.571.peg.6824 or g.571.peg.3634 or g.571.peg.1557 or g.571.peg.3870 or g.571.peg.4424 or g.571.peg.1976 or g.571.peg.5130.
- H+ + NADPH + trans-Hexadec-2-enoyl-[acyl-carrier protein] -> NADP+ + Palmitoyl-ACP (n-C16:0ACP) in the cytoplasm. enoyl-[acyl-carrier-protein] reductase (NADPH) (n-C16:0) (EC 1.3.1.10), encoded by g.571.peg.3847.
- H+ + NADPH + trans-Tetradec-2-enoyl-[acyl-carrier protein] -> Myristoyl-ACP (n-C14:0ACP) + NADP+ in the cytoplasm. enoyl-[acyl-carrier-protein] reductase (NADPH) (n-C14:0) (EC 1.3.1.10), encoded by g.571.peg.3847.
- H+ + NADPH + trans-Dodec-2-enoyl-[acyl-carrier protein] -> Dodecanoyl-ACP (n-C12:0ACP) + NADP+ in the cytoplasm. enoyl-[acyl-carrier-protein] reductase (NADPH) (n-C12:0) (EC 1.3.1.10), encoded by g.571.peg.3847.
- H+ + NADPH + trans-Dec-2-enoyl-[acyl-carrier protein] -> Decanoyl-ACP (n-C10:0ACP) + NADP+ in the cytoplasm. enoyl-[acyl-carrier-protein] reductase (NADPH) (n-C10:0) (EC 1.3.1.10), encoded by g.571.peg.3847.
- H+ + NADPH + trans-Oct-2-enoyl-[acyl-carrier protein] -> NADP+ + Octanoyl-ACP (n-C8:0ACP) in the cytoplasm. enoyl-[acyl-carrier-protein] reductase (NADPH) (n-C8:0) (EC 1.3.1.10), encoded by g.571.peg.3847.
- H+ + NADPH + trans-Hex-2-enoyl-[acyl-carrier protein] -> Hexanoyl-ACP (n-C6:0ACP) + NADP+ in the cytoplasm. enoyl-[acyl-carrier-protein] reductase (NADPH) (n-C6:0) (EC 1.3.1.10), encoded by g.571.peg.3847.
- But-2-enoyl-[acyl-carrier protein] + H+ + NADPH -> Butyryl-ACP (n-C4:0ACP) + NADP+ in the cytoplasm. enoyl-[acyl-carrier-protein] reductase (NADPH) (n-C4:0) (EC 1.3.1.10), encoded by g.571.peg.3847.
- 3-Hydroxystearoyl-ACP -> (2E)-Octadecenoyl-ACP + H2O in the cytoplasm. Fatty Acid Synthase Polyunsaturated Fatty Acid Biosynthesis (EC 2.3.1.85), encoded by g.571.peg.187.

Subsystem: Fatty acid synthesis